L-tryptophan biosynthesis in Pseudohoeflea suaedae

Class: Amino-acid biosynthesis. Proteins placed by automatic annotation (unreviewed entries).

Sub-pathway: L-tryptophan from chorismate
Step 1 of 5: anthranilate synthase (EC 4.1.3.27). Genes: E2A64_17240 (A0A4R5PHM1)
  chorismate + L-glutamine = anthranilate + pyruvate + L-glutamate + H(+) [RHEA:21732]
Step 2 of 5: anthranilate phosphoribosyltransferase (EC 2.4.2.18). Genes: trpD (E2A64_12980, A0A4R5PKQ6)
  N-(5-phospho-beta-D-ribosyl)anthranilate + diphosphate = 5-phospho-alpha-D-ribose 1-diphosphate + anthranilate [RHEA:11768]
Step 3 of 5: phosphoribosylanthranilate isomerase (EC 5.3.1.24). Genes: trpF (E2A64_01570, A0A4R5PLM7)
  N-(5-phospho-beta-D-ribosyl)anthranilate = 1-(2-carboxyphenylamino)-1-deoxy-D-ribulose 5-phosphate [RHEA:21540]
Step 4 of 5: indole-3-glycerol-phosphate synthase (EC 4.1.1.48). Genes: trpC (E2A64_12975, A0A4R5PLN4)
  1-(2-carboxyphenylamino)-1-deoxy-D-ribulose 5-phosphate + H(+) = (1S,2R)-1-C-(indol-3-yl)glycerol 3-phosphate + CO2 + H2O [RHEA:23476]
Step 5 of 5: tryptophan synthase (EC 4.2.1.20). Genes: trpA (E2A64_01555, A0A4R5PLN7), trpB (E2A64_01565, A0A4R5PLP3)
  (1S,2R)-1-C-(indol-3-yl)glycerol 3-phosphate + L-serine = D-glyceraldehyde 3-phosphate + L-tryptophan + H2O [RHEA:10532]
